Glycerolipid metabolism in Vibrio aphrogenes
Subsystem of 1891186.3 (emmamglass/ProbioticsAndWomensHealth), a genome-scale metabolic model of Vibrio aphrogenes. It holds 9 reactions and 13 genes.
The model file names no subsystems; reactions are grouped by the subsystem or pathway that their identifiers have in BiGG, VMH, KEGG or MetaCyc, so a group may be only a fragment of its pathway.
The model names genes by KEGG entries, such as nmk:CHR53_17805. These are probably homologs, not this organism's own genes.

reaction | equation | compartment | EC | gene rule | PMID
Phosphatidylglycerol:Membrane-Derived-Oligosaccharide-D-Glucose Glycerophosphotransferase | Phosphatidylglycerol + Diglucosyl-diacylglycerol <-> Glycerophosphoglycoglycerolipid + 1,2-Diacyl-sn-glycerol | cytosol | 2.7.8.20 | nmk:CHR53_17805 or rxy:Rxyl_0854 or bsed:DN745_03550 | -
ATP:1,2-diacylglycerol 3-phosphotransferase | ATP + 1,2-Diacyl-sn-glycerol <-> 1,2-diacyl-sn-glycerol 3-phosphate + ADP + H+ | cytosol | 2.7.1.107 | ntr:B0W44_02120 or vfl:AL536_11300 or cov:EKO29_20135 | -
Diacylglycerol Acylhydrolase | H2O + 1,2-Diacyl-sn-glycerol <-> Glyceride + Carboxylic acid + H+ | cytosol | 3.1.1.3, 3.1.1.79 | gag:Glaag_3136 or rha:RHA1_ro06372 | -
Monoacylglycerol Acylhydrolase | H2O + Glyceride <-> Carboxylic acid + H+ + Glycerol | cytosol | 3.1.1.23, 3.1.1.79 | laj:A0128_14700 | -
ATP:glycerol 3-phosphotransferase | ATP + Glycerol <-> ADP + Glycerol-3-phosphate + H+ | cytosol | 2.7.1.30 | pgb:H744_2c0507 | -
Glycerol:Nad+ 2-Oxidoreductase | NAD + Glycerol <-> NADH + H+ + Glycerone | cytosol | 1.1.1.6 | vsh:BSZ05_23500 | -
ATP:glycerone phosphotransferase | ATP + Glycerone <-> ADP + H+ + Glycerone-phosphate | cytosol | 2.7.1.29 | ctu:CTU_05070 | -
D-Glyceraldehyde:Nad+ Oxidoreductase | D-Glyceraldehyde + H2O + NAD -> Glycerate + NADH + 2 H+ | cytosol | 1.2.1.3 | bxe:Bxe_A0172 | -
Triacylglycerol acylhydrolase | Triglyceride + H2O <-> 1,2-Diacyl-sn-glycerol + H+ + Fatty acid | cytosol | 3.1.1.3 | gag:Glaag_3136 or rha:RHA1_ro06372 | -